MapMan bin: RNA processing > spliceosome-mediated pre-mRNA splicing > U2-type major spliceosome > U1 snRNP complex > accessory protein activities > pre-mRNA splicing factor *(RBM25)
Species: Solanum tuberosum
Database: MapMan bin assignment (Mercator4 v7, UniTato)
Identifier: 15.1.1.1.4.1
Parent bin: RNA processing > spliceosome-mediated pre-mRNA splicing > U2-type major spliceosome > U1 snRNP complex > accessory protein activities

Genes assigned to this bin (1):
- Soltu.DM.05G008390
